One subsystem of EMBL GEMs Lactobacillus spicheri DSM 15429, a genome-scale metabolic model of Lactobacillus spicheri DSM 15429: 8 reactions and 6 genes.
The model file names no subsystems; reactions are grouped by the subsystem or pathway that their identifiers have in BiGG, VMH, KEGG or MetaCyc, so a group may be only a fragment of its pathway.

reaction | equation | compartment | EC | gene rule | PMID
D-serine dehydrogenase | NADP+ + D-Serine ⇌ 2-Aminomalonate semialdehyde + H+ + NADPH | cytosol | - | WP_045808466.1 | -
L-serine dehydrogenase | NADP+ + L-Serine ⇌ 2-Aminomalonate semialdehyde + H+ + NADPH | cytosol | 1.1.1.276 | WP_045806468.1 or WP_045808466.1 | -
Glycerate kinase | ATP + (R)-Glycerate → D-Glycerate 2-phosphate + ADP + H+ | cytosol | 2.7.1.31 | WP_056963841.1 | -
Phosphoglycerate dehydrogenase | 3-Phospho-D-glycerate + NAD+ → 3-Phosphohydroxypyruvate + H+ + NADH | cytosol | 1.1.1.95 | WP_056965165.1 | -
Phosphoserine transaminase | 3-Phosphohydroxypyruvate + L-Glutamate → 2-Oxoglutarate + O-Phospho-L-serine | cytosol | 2.6.1.52 | - | -
Phosphoserine phosphatase (L-serine) | H2O + O-Phospho-L-serine → Phosphate + L-Serine | cytosol | 3.1.3.3 | WP_045807070.1 | -
Glycine hydroxymethyltransferase, reversible | L-Serine + 5,6,7,8-Tetrahydrofolate ⇌ Glycine + H2O + 5,10-Methylenetetrahydrofolate | cytosol | 2.1.2.1 | WP_045808251.1 | -
Glycine C-acetyltransferase | Acetyl-CoA + Glycine ⇌ L-2-Amino-3-oxobutanoate + CoA | cytosol | 2.3.1.37 | - | -

Subsystem: Glycine and Serine Metabolism